Coenzyme A biosynthesis in Egibacter rhizosphaerae

Class: Cofactor biosynthesis. Proteins placed by automatic annotation (unreviewed entries).

Sub-pathway: CoA from (R)-pantothenate
Step 1 of 5: pantothenate kinase (EC 2.7.1.33). Genes: coaX (ER308_06770, A0A411YDJ1)
  (R)-pantothenate + ATP = (R)-4'-phosphopantothenate + ADP + H(+) [RHEA:16373]
Step 3 of 5: phosphopantothenoylcysteine decarboxylase (EC 4.1.1.36); phosphopantothenate--cysteine ligase (CTP) (EC 6.3.2.5). Genes: coaBC (ER308_19535, A0A411YK28)
  N-[(R)-4-phosphopantothenoyl]-L-cysteine + H(+) = (R)-4'-phosphopantetheine + CO2 [RHEA:16793]
  (R)-4'-phosphopantothenate + L-cysteine + CTP = N-[(R)-4-phosphopantothenoyl]-L-cysteine + CMP + diphosphate + H(+) [RHEA:19397]
Step 4 of 5: pantetheine-phosphate adenylyltransferase (EC 2.7.7.3). Genes: coaD (ER308_05130, A0A411YCW3)
  (R)-4'-phosphopantetheine + ATP + H(+) = 3'-dephospho-CoA + diphosphate [RHEA:19801]
Step 5 of 5: dephospho-CoA kinase (EC 2.7.1.24). Genes: coaE (ER308_20985, A0A411YKS2)
  3'-dephospho-CoA + ATP = ADP + CoA + H(+) [RHEA:18245]
